o-diquinones biosynthesis

Organism: Salvia miltiorrhiza Bunge
Source: RedsageCyc enzyme list, placed on PMN pathways by enzyme name (computationally predicted pathway/genome database)

Identifier: PWY-6752
Synonyms: biosynthesis of o-diquinones; fruit browning
Pathway class: Aromatic Compound Biosynthesis
Expected taxonomic range: Embryophyta
Expected taxonomic range: Embryophyta
References: PMID 20039636, 7948897, 15826049, 7678763, 8098228

Summary (from the reference record of this pathway):
One of the reasons for fruit browning is the catalytic oxidation of phenolic substrates by polyphenoloxidase (PPO). Polyphenol oxidases catalyze two distinct reactions: the hydroxylation of monophenols to o-diphenols (EC 1.14.18.1), and the dehydrogenation of o-dihydroxyphenols to o-quinones (EC 1.10.3.1). The products of the latter reaction are strong electrophiles that autoxidize, forming melanin, and are also capable of covalently modifying and crosslinking a variety of cellular nucleophiles. The formation of quinone adducts, usually brown or black, is the primary effect of PPO on fruit browning [PMID 7678763]. Some PPO endogenous substrates that have been identified in the pericarp tissues include flavan-3-ols and their dimers in lychee and longan, proanthocyanidins, (+)-catechin, and phlorizin in apple, dopamine in banana, and (-)-epicatechin and proanthocyanidin A2 in rambutan [PMID 20722899]. This pathway shows the biosynthesis of a typical o-diquinone, 1,2-benzoquinone, by the action of catechol oxidases in potato tubers [PMID 7678763] and fruits of tomato plants [PMID 8098228]. In tomato the PPOs belong to a gene family of seven members. They fall into three structural classes and all are located on chromosome 8. The PPOs encode copper-binding sites typical of bacterial and fungal PPOs [PMID 8098228]. Understanding this pathway is crucial to finding ways of delaying or preventing browning, as pericarp browning of fruits has serious commercial implications for storage and transport

Reactions in order:
1. 2 catechol + dioxygen => 2 H2O + 2 1,2-benzoquinone (EC 1.10.3.1; CATECHOL-OXIDASE-RXN)
   enzyme: catechol oxidase, encoded by SMIL_00016698, SMIL_00023267, SMIL_00016371, SMIL_00008085, SMIL_00008086, SMIL_00019773, SMIL_00019774, SMIL_00019776, SMIL_00005420, SMIL_00021947, SMIL_00021948, SMIL_00016826, SMIL_00027302, SMIL_00021722, SMIL_00015975, SMIL_00015976, SMIL_00011435, SMIL_00022104, SMIL_00022106, SMIL_00009135, SMIL_00009136, SMIL_00009138, SMIL_00026195

Genes (23): SMIL_00016698, SMIL_00023267, SMIL_00016371, SMIL_00008085, SMIL_00008086, SMIL_00019773, SMIL_00019774, SMIL_00019776, SMIL_00005420, SMIL_00021947, SMIL_00021948, SMIL_00016826, SMIL_00027302, SMIL_00021722, SMIL_00015975, SMIL_00015976, SMIL_00011435, SMIL_00022104, SMIL_00022106, SMIL_00009135, SMIL_00009136, SMIL_00009138, SMIL_00026195
